AGORA2 Bifidobacterium coryneforme Bma6: Glycolysis/gluconeogenesis
Organism: Bifidobacterium coryneforme Bma6
18 reactions and 16 genes.

1. 6-phospho-beta-glucosidase, EC 3.2.1.86
   H2O + Salicin 6-phosphate => 2-(Hydroxymethyl)phenol + D-Glucose 6-phosphate  (cytosol)

2. alpha-D-Glucose 6-phosphate ketol-isomerase, EC 5.3.1.9
   D-Glucose 6-phosphate <=> beta-D-glucose 6-phosphate  (cytosol)
   Genes: Bifidobacterium_coryneforme_Bma6__.RAST.CDS.284

3. beta-D-Glucose 6-phosphate ketol-isomerase, EC 5.3.1.9
   beta-D-glucose 6-phosphate <=> D-Fructose 6-phosphate  (cytosol)
   Genes: Bifidobacterium_coryneforme_Bma6__.RAST.CDS.284

4. Phosphofructokinase, EC 2.7.1.11
   ATP + D-Fructose 6-phosphate => ADP + D-Fructose 1,6-bisphosphate + H+  (cytosol)

5. Fructose-Bisphosphate Aldolase, EC 4.1.2.13
   D-Fructose 1,6-bisphosphate <=> Dihydroxyacetone phosphate + Glyceraldehyde 3-phosphate  (cytosol)
   Genes: Bifidobacterium_coryneforme_Bma6__.RAST.CDS.1397

6. Triose-Phosphate Isomerase, EC 5.3.1.1
   Dihydroxyacetone phosphate <=> Glyceraldehyde 3-phosphate  (cytosol)
   Genes: Bifidobacterium_coryneforme_Bma6__.RAST.CDS.689

7. Glyceraldehyde-3-Phosphate Dehydrogenase, EC 1.2.1.12, 1.2.1.59
   Glyceraldehyde 3-phosphate + NAD+ + phosphate <=> 3-Phospho-D-glyceroyl phosphate + H+ + NADH  (cytosol)
   Genes: Bifidobacterium_coryneforme_Bma6__.RAST.CDS.488

8. Phosphoglycerate Kinase, EC 2.7.2.3
   3-Phospho-D-glycerate + ATP <=> 3-Phospho-D-glyceroyl phosphate + ADP  (cytosol)
   Genes: Bifidobacterium_coryneforme_Bma6__.RAST.CDS.690

9. Glucose-6-Phosphate Isomerase, EC 5.3.1.9
   D-Glucose 6-phosphate <=> D-Fructose 6-phosphate  (cytosol)
   Genes: Bifidobacterium_coryneforme_Bma6__.RAST.CDS.284

10. Phosphoglucomutase, EC 5.4.2.2, 5.4.2.5, 5.4.2.8
   D-Glucose 1-phosphate <=> D-Glucose 6-phosphate  (cytosol)
   Genes: Bifidobacterium_coryneforme_Bma6__.RAST.CDS.795 or Bifidobacterium_coryneforme_Bma6__.RAST.CDS.1114

11. alcohol dehydrogenase (ethanol), EC 1.1.1.1, 1.1.1.71
   Ethanol + NAD+ <=> Acetaldehyde + H+ + NADH  (cytosol)
   Genes: Bifidobacterium_coryneforme_Bma6__.RAST.CDS.1167 or Bifidobacterium_coryneforme_Bma6__.RAST.CDS.360

12. Enolase, EC 4.2.1.11
   D-Glycerate 2-phosphate <=> H2O + Phosphoenolpyruvate  (cytosol)
   Genes: Bifidobacterium_coryneforme_Bma6__.RAST.CDS.812

13. Pyruvate Kinase, EC 2.7.1.40
   ADP + H+ + Phosphoenolpyruvate => ATP + Pyruvate  (cytosol)
   Genes: Bifidobacterium_coryneforme_Bma6__.RAST.CDS.780

14. L-Lactate Dehydrogenase, EC 1.1.1.27
   L-lactate + NAD+ <=> H+ + NADH + Pyruvate  (cytosol)
   Genes: Bifidobacterium_coryneforme_Bma6__.RAST.CDS.443

15. Hexokinase (D-Glucose:ATP), EC 2.7.1.1, 2.7.1.2
   ATP + D-glucose => ADP + D-Glucose 6-phosphate + H+  (cytosol)

16. pyruvate dehydrogenase (dihydrolipoamide dehydrogenase), EC 1.8.1.4
   dihydrolipoamide + NAD+ => H+ + lipoamide + NADH  (cytosol)
   Genes: Bifidobacterium_coryneforme_Bma6__.RAST.CDS.892

17. Phosphofructokinase, EC 2.7.1.11
   ATP + D-Tagatose 6-phosphate => ADP + H+ + D-Tagatose 1,6-biphosphate  (cytosol)

18. Phosphoglycerate Mutase, EC 5.4.2.1, 5.4.2.11, 5.4.2.12
   D-Glycerate 2-phosphate <=> 3-Phospho-D-glycerate  (cytosol)
   Genes: Bifidobacterium_coryneforme_Bma6__.RAST.CDS.598 or Bifidobacterium_coryneforme_Bma6__.RAST.CDS.1096 or Bifidobacterium_coryneforme_Bma6__.RAST.CDS.701

Genes: Bifidobacterium_coryneforme_Bma6__.RAST.CDS.1167, Bifidobacterium_coryneforme_Bma6__.RAST.CDS.360, Bifidobacterium_coryneforme_Bma6__.RAST.CDS.812, Bifidobacterium_coryneforme_Bma6__.RAST.CDS.1397, Bifidobacterium_coryneforme_Bma6__.RAST.CDS.284, Bifidobacterium_coryneforme_Bma6__.RAST.CDS.488, Bifidobacterium_coryneforme_Bma6__.RAST.CDS.443, Bifidobacterium_coryneforme_Bma6__.RAST.CDS.892, Bifidobacterium_coryneforme_Bma6__.RAST.CDS.690, Bifidobacterium_coryneforme_Bma6__.RAST.CDS.598, Bifidobacterium_coryneforme_Bma6__.RAST.CDS.1096, Bifidobacterium_coryneforme_Bma6__.RAST.CDS.701, Bifidobacterium_coryneforme_Bma6__.RAST.CDS.795, Bifidobacterium_coryneforme_Bma6__.RAST.CDS.1114, Bifidobacterium_coryneforme_Bma6__.RAST.CDS.780, Bifidobacterium_coryneforme_Bma6__.RAST.CDS.689